Organism: Tarenaya hassleriana
Source: MapMan bin assignment (PLAZA 5.0)

Genes assigned to this bin (1):
- THA.LOC104825532

MapMan bin: Photosynthesis > photophosphorylation > photosystem II > repair and reassembly cycle > assembly factor (HHL1)
Identifier: 1.1.1.4.6
Parent bin: Photosynthesis > photophosphorylation > photosystem II > repair and reassembly cycle
